GMP biosynthesis in Haloarcula rubripromontorii

Class: Purine metabolism. Proteins placed by automatic annotation (unreviewed entries).

Sub-pathway: GMP from XMP (L-Gln route)
Step 1 of 1: GMP synthase (glutamine-hydrolyzing) (EC 6.3.5.2). Genes: guaAA (AMS69_08235, A0A0N0BPK2), guaAB (AMS69_00825, A0A0N0U9S7)
  XMP + L-glutamine + ATP + H2O = GMP + L-glutamate + AMP + diphosphate + 2 H(+) [RHEA:11680]
